Tetrahydrofolate biosynthesis in Thermus thermamylovorans

Class: Cofactor biosynthesis. Proteins placed by automatic annotation (unreviewed entries).

Sub-pathway: 2-amino-4-hydroxy-6-hydroxymethyl-7,8-dihydropteridine diphosphate from 7,8-dihydroneopterin triphosphate
Step 3 of 4: dihydroneopterin aldolase (EC 4.1.2.25). Genes: folB (ETP66_05360, A0A4Q9B4W2)
  7,8-dihydroneopterin = 6-hydroxymethyl-7,8-dihydropterin + glycolaldehyde [RHEA:10540]

Sub-pathway: 7,8-dihydrofolate from 2-amino-4-hydroxy-6-hydroxymethyl-7,8-dihydropteridine diphosphate and 4-aminobenzoate
Step 1 of 2: dihydropteroate synthase (EC 2.5.1.15). Genes: folP (ETP66_05365, A0A4Q9B6Y6)
  (7,8-dihydropterin-6-yl)methyl diphosphate + 4-aminobenzoate = 7,8-dihydropteroate + diphosphate [RHEA:19949]

Not placed at a step:
Other members. Genes: folK (ETP66_04825, A0A4Q9B571)
